A KEGG organism pathway
Organism: Phocaeicola salanitronis (Prokaryotes > Bacteria > Bacteroidota > Phocaeicola)
Derived from the reference map by orthology, which does not show that the pathway is active here.

Genes
Bacsa_R0045: 16S ribosomal RNA [K01977]
Bacsa_R0055: 16S ribosomal RNA [K01977]
Bacsa_R0062: 16S ribosomal RNA [K01977]
Bacsa_R0070: 16S ribosomal RNA [K01977]
Bacsa_R0077: 16S ribosomal RNA [K01977]
Bacsa_R0098: 16S ribosomal RNA [K01977]
Bacsa_R0042: 23S ribosomal RNA [K01980]
Bacsa_R0058: 23S ribosomal RNA [K01980]
Bacsa_R0065: 23S ribosomal RNA [K01980]
Bacsa_R0073: 23S ribosomal RNA [K01980]
Bacsa_R0080: 23S ribosomal RNA [K01980]
Bacsa_R0101: 23S ribosomal RNA [K01980]
Bacsa_R0041: 5S ribosomal RNA [K01985]
Bacsa_R0059: 5S ribosomal RNA [K01985]
Bacsa_R0066: 5S ribosomal RNA [K01985]
Bacsa_R0074: 5S ribosomal RNA [K01985]
Bacsa_R0081: 5S ribosomal RNA [K01985]
Bacsa_R0102: 5S ribosomal RNA [K01985]
Bacsa_0965: RNA binding S1 domain protein [K02945]
Bacsa_1897: ribosomal protein S2 [K02967]
Bacsa_2014: ribosomal protein S3 [K02982]
Bacsa_1994: ribosomal protein S4 [K02986]
Bacsa_2003: ribosomal protein S5 [K02988]
Bacsa_1010: 30S ribosomal protein S6 [K02990]
Bacsa_2023: ribosomal protein S7 [K02992]
Bacsa_2006: ribosomal protein S8 [K02994]
Bacsa_1898: ribosomal protein S9 [K02996]
Bacsa_2021: 30S ribosomal protein S10 [K02946]
Bacsa_1995: 30S ribosomal protein S11 [K02948]
Bacsa_2024: ribosomal protein S12 [K02950]
Bacsa_1996: 30S ribosomal protein S13 [K02952]
Bacsa_2007: 30S ribosomal protein S14 [K02954]
Bacsa_2221: ribosomal protein S15 [K02956]
Bacsa_1357: 30S ribosomal protein S16 [K02959]
Bacsa_2011: 30S ribosomal protein S17 [K02961]
Bacsa_1009: 30S ribosomal protein S18 [K02963]
Bacsa_2016: ribosomal protein S19 [K02965]
Bacsa_2060: 30S ribosomal protein S20 [K02968]
Bacsa_2508: 30S ribosomal protein S21 [K02970]
Bacsa_2515: ribosomal protein L1 [K02863]
Bacsa_2017: ribosomal protein L2 [K02886]
Bacsa_2020: 50S ribosomal protein L3 [K02906]
Bacsa_2019: ribosomal protein L4/L1e [K02926]
Bacsa_2008: ribosomal protein L5 [K02931]
Bacsa_2005: ribosomal protein L6 [K02933]
Bacsa_1008: 50S ribosomal protein L9 [K02939]
Bacsa_2516: ribosomal protein L10 [K02864]
Bacsa_2514: ribosomal protein L11 [K02867]
Bacsa_2517: ribosomal protein L7/L12 [K02935]
Bacsa_1899: ribosomal protein L13 [K02871]
Bacsa_2010: ribosomal protein L14 [K02874]
Bacsa_2001: ribosomal protein L15 [K02876]
Bacsa_2013: 50S ribosomal protein L16 [K02878]
Bacsa_1992: 50S ribosomal protein L17 [K02879]
Bacsa_2004: ribosomal protein L18 [K02881]
Bacsa_3010: 50S ribosomal protein L19 [K02884]
Bacsa_1681: 50S ribosomal protein L20 [K02887]
Bacsa_1241: 50S ribosomal protein L21 [K02888]
Bacsa_2015: ribosomal protein L22 [K02890]
Bacsa_2018: Ribosomal protein L25/L23 [K02892]
Bacsa_2009: ribosomal protein L24 [K02895]
Bacsa_1249: 50S ribosomal protein L25 [K02897]
Bacsa_1242: 50S ribosomal protein L27 [K02899]
Bacsa_0576: 50S ribosomal protein L28 [K02902]
Bacsa_2012: ribosomal protein L29 [K02904]
Bacsa_2002: ribosomal protein L30 [K02907]
Bacsa_1886: 50S ribosomal protein L31 type B [K02909]
Bacsa_2718: ribosomal protein L32 [K02911]
Bacsa_0577: 50S ribosomal protein L33 [K02913]
Bacsa_1447: ribosomal protein L34 [K02914]
Bacsa_1682: 50S ribosomal protein L35 [K02916]
Bacsa_1997: 50S ribosomal protein L36 [K02919]

This pathway is Ribosome - Phocaeicola salanitronis.
KEGG pathway bsa03010
Class: Genetic Information Processing > Translation
